Pathway: Phosphotransferase system (PTS) - Bacteroides pectinophilus
KEGG pathway bpen02060
Organism: Bacteroides pectinophilus (Prokaryotes > Bacteria > Clostridia > unclassified Eubacteriales)
Genes are placed on KEGG's reference pathway by orthology. The organism may not use every step.
Class: Environmental Information Processing > Membrane transport

## Interactions and regulation (reference wiring, genes placed by orthology)
Key: -> activation, -| inhibition, => induced expression, =| repressed expression, --- binding, -+- dissociation, ..> indirect effect, -/- lost interaction, ... state change.
ptsP -> NQ488_03280 [ptsH]/NQ488_09215 [ptsH] (phosphorylation)
NQ488_03280 [ptsH]/NQ488_09215 [ptsH] -> NQ488_09220 [fruA] (phosphorylation)
pfkB is linked to beta-D-Fructose 1,6-bisphosphate (relation type not given)

## Genes
ptsP (NQ488_09210): phosphoenolpyruvate--protein phosphotransferase [K08483; EC 2.7.3.9]
NQ488_03280: HPr family phosphocarrier protein [K02784]
NQ488_09215: HPr family phosphocarrier protein [K02784]
NQ488_09220: fructose-specific PTS transporter subunit EIIC [K02770; EC 2.7.1.202]
pfkB (NQ488_09225): 1-phosphofructokinase [K00882; EC 2.7.1.56]
